Lipoprotein biosynthesis (diacylglyceryl transfer) in Protaetiibacter intestinalis

Class: Protein modification. Proteins placed by automatic annotation (unreviewed entries).

Member: phosphatidylglycerol--prolipoprotein diacylglyceryl transferase (EC 2.5.1.145). Genes: lgt (D7I47_13000, A0A387B761)
  L-cysteinyl-[prolipoprotein] + a 1,2-diacyl-sn-glycero-3-phospho-(1'-sn-glycerol) = an S-1,2-diacyl-sn-glyceryl-L-cysteinyl-[prolipoprotein] + sn-glycerol 1-phosphate + H(+) [RHEA:56712]
